A KEGG organism pathway
Organism: Candidatus Methylopumilus rimovensis (Prokaryotes > Bacteria > Betaproteobacteria > Methylopumilus)
Genes are placed on KEGG's reference pathway by orthology. The organism may not use every step.
Only part of this genome's gene assignments is listed here.

## Reactions
* Oxidized ceramide <=> Dihydroceramide (R13564, EC 1.-.-.-). Catalysed by ceramide reductase: FIT61_02725.

The pathway described above: Sphingolipid metabolism - Candidatus Methylopumilus rimovensis
KEGG pathway mrk00600
Class: Metabolism > Lipid metabolism
